Purine metabolism in unclassified Clostridiales 5 (metagenomic species pangenome msp_0303)
Subsystem of Gut microbiome atlas model msp_0303, a genome-scale metabolic model of unclassified Clostridiales 5 (metagenomic species pangenome msp_0303). It holds 62 reactions.
The model file names no subsystems; reactions are grouped by the subsystem or pathway that their identifiers have in BiGG, VMH, KEGG or MetaCyc, so a group may be only a fragment of its pathway.

1. ATP phosphohydrolase (protein-secreting) (rxn00062), EC 3.6.1.3, 3.6.1.5, 3.6.1.8, 3.6.1.15, 3.6.3.1, 3.6.3.2, 3.6.3.3, 3.6.3.4, 3.6.3.5, 3.6.3.6, 3.6.3.7, 3.6.3.8, 3.6.3.9, 3.6.3.10, 3.6.3.11, 3.6.3.12, 3.6.3.14, 3.6.3.15, 3.6.3.16, 3.6.3.17, 3.6.3.18, 3.6.3.19, 3.6.3.20, 3.6.3.21, 3.6.3.22, 3.6.3.23, 3.6.3.24, 3.6.3.25, 3.6.3.26, 3.6.3.27, 3.6.3.28, 3.6.3.29, 3.6.3.30, 3.6.3.31, 3.6.3.32, 3.6.3.33, 3.6.3.34, 3.6.3.35, 3.6.3.36, 3.6.3.37, 3.6.3.38, 3.6.3.39, 3.6.3.40, 3.6.3.41, 3.6.3.42, 3.6.3.43, 3.6.3.44, 3.6.3.46, 3.6.3.47, 3.6.3.48, 3.6.3.49, 3.6.3.50, 3.6.3.51, 3.6.3.52, 3.6.3.53, 3.6.4.1, 3.6.4.2, 3.6.4.3, 3.6.4.4, 3.6.4.5, 3.6.4.6, 3.6.4.7, 3.6.4.8, 3.6.4.9, 3.6.4.10, 3.6.4.11, 3.6.1.-
   H2O + ATP -> ADP + Phosphate + H+  (cytosol)

2. ATP:AMP phosphotransferase (rxn00097), EC 2.7.4.3
   ATP + AMP <-> 2 ADP  (cytosol)

3. ATP:carbamate phosphotransferase (rxn00114), EC 2.7.2.2
   ATP + CO2 + NH3 <-> ADP + H+ + Carbamoylphosphate  (cytosol)

4. AMP phosphoribohydrolase (rxn00131), EC 3.2.2.4
   H2O + AMP <-> ribose-5-phosphate + Adenine  (cytosol)

5. AMP:pyrophosphate phosphoribosyltransferase (rxn00139), EC 2.4.2.7, 2.4.2.8
   PRPP + Adenine -> PPi + AMP  (cytosol)

6. Adenosine ribohydrolase (rxn00927), EC 3.2.2.1, 3.2.2.7, 3.2.2.8
   H2O + Adenosine <-> D-Ribose + Adenine  (cytosol)

7. Guanosine ribohydrolase (rxn01226), EC 3.2.2.1, 3.2.2.8
   H2O + Guanosine <-> D-Ribose + Guanine  (cytosol)

8. Inosine ribohydrolase (rxn01299), EC 3.2.2.1, 3.2.2.2, 3.2.2.8
   H2O + Inosine <-> D-Ribose + HYXN  (cytosol)

9. Xanthosine ribohydrolase (rxn01545), EC 3.2.2.1, 3.2.2.8
   H2O + Xanthosine <-> D-Ribose + XAN  (cytosol)

10. Xanthine:NAD+ oxidoreductase (rxn01297), EC 1.17.1.4, 1.1.1.204
   H2O + NAD + HYXN <-> NADH + H+ + XAN  (cytosol)

11. xanthine:NAD+ oxidoreductase (rxn01522), EC 1.17.1.4, 1.1.1.204
   H2O + NAD + XAN -> NADH + H+ + Urate  (cytosol)

12. XMP:pyrophosphate phosphoribosyltransferase (rxn01544), EC 2.4.2.22, 2.4.2.8
   PRPP + XAN -> PPi + XMP  (cytosol)

13. IMP:NAD+ oxidoreductase (rxn00834), EC 1.1.1.205
   H2O + NAD + IMP <-> NADH + H+ + XMP  (cytosol)

14. Xanthosine-5'-phosphate:ammonia ligase (AMP-forming) (rxn00916), EC 6.3.4.1, 6.3.5.2
   ATP + NH3 + XMP <-> PPi + AMP + H+ + GMP  (cytosol)

15. ATP:(d)GMP phosphotransferase (rxn00239), EC 2.7.4.8
   ATP + GMP <-> ADP + GDP  (cytosol)

16. Guanosine 5'-monophosphate phosphohydrolase (rxn00913), EC 3.1.3.5, 3.1.3.5
   H2O + GMP -> Phosphate + H+ + Guanosine  (cytosol)

17. guanosine:orthophosphate ribosyltransferase (rxn01548), EC 2.4.2.1, 2.4.2.15
   Phosphate + H+ + Guanosine <-> Guanine + Ribose 1-phosphate  (cytosol)

18. GMP:pyrophosphate phosphoribosyltransferase (rxn00915), EC 2.4.2.7, 2.4.2.8, 2.4.2.22
   PRPP + Guanine -> PPi + GMP  (cytosol)

19. Guanine aminohydrolase (rxn01225), EC 3.5.4.3
   H2O + H+ + Guanine -> NH3 + XAN  (cytosol)

20. Xanthosine:orthophosphate ribosyltransferase (rxn01649), EC 2.4.2.1
   Phosphate + H+ + Xanthosine <-> XAN + Ribose 1-phosphate  (cytosol)

21. Adenosine:orthophosphate ribosyltransferase (rxn01138), EC 2.4.2.1
   Phosphate + H+ + Adenosine <-> Adenine + Ribose 1-phosphate  (cytosol)

22. Deoxyadenosine:orthophosphate ribosyltransferase (rxn01859), EC 2.4.2.1, 2.4.2.4
   Phosphate + H+ + Deoxyadenosine <-> Adenine + deoxyribose-1-phosphate  (cytosol)

23. Deoxyguanosine:orthophosphate ribosyltransferase (rxn01446), EC 2.4.2.1, 2.4.2.4
   Phosphate + H+ + Deoxyguanosine <-> Guanine + deoxyribose-1-phosphate  (cytosol)

24. Deoxyinosine:orthophosphate ribosyltransferase (rxn01985), EC 2.4.2.1, 2.4.2.4
   Phosphate + H+ + Deoxyinosine <-> HYXN + deoxyribose-1-phosphate  (cytosol)

25. IMP:pyrophosphate phosphoribosyltransferase (rxn00836), EC 2.4.2.8
   PRPP + HYXN -> PPi + IMP  (cytosol)

26. Inosine 5'-monophosphate phosphohydrolase (rxn00831), EC 3.1.3.5, 3.1.3.5
   H2O + IMP -> Phosphate + H+ + Inosine  (cytosol)

27. inosine:orthophosphate ribosyltransferase (rxn01358), EC 2.4.2.1, 2.4.2.15
   Phosphate + H+ + Inosine <-> HYXN + Ribose 1-phosphate  (cytosol)

28. IMP 1,2-hydrolase (decyclizing) (rxn00832), EC 3.5.4.10
   H2O + IMP <-> FAICAR  (cytosol)

29. IMP:L-aspartate ligase (GDP-forming) (rxn00838), EC 6.3.4.4
   GTP + L-Aspartate + IMP <-> Phosphate + GDP + 2 H+ + Adenylosuccinate  (cytosol)

30. N6-(1,2-Dicarboxyethyl)AMP AMP-lyase (rxn00800), EC 4.3.2.2
   Adenylosuccinate <-> AMP + Fumarate  (cytosol)

31. 1-(5'-Phosphoribosyl)-5-amino-4-(N-succinocarboxamide)-imidazole (rxn03136), EC 4.3.2.2
   SAICAR <-> Fumarate + AICAR  (cytosol)

32. 10-Formyltetrahydrofolate:5'-phosphoribosyl-5-amino-4- (rxn03137), EC 2.1.2.3
   10-Formyltetrahydrofolate + AICAR -> Tetrahydrofolate + FAICAR  (cytosol)

33. Xanthosine-5'-phosphate:L-glutamine amido-ligase (AMP-forming) (rxn00917), EC 6.3.5.2
   H2O + ATP + L-Glutamine + XMP -> PPi + AMP + L-Glutamate + H+ + GMP  (cytosol)

34. Xanthosine 5'-phosphate phosphohydrolase (rxn01961), EC 3.1.3.5, 3.1.3.5
   H2O + XMP -> Phosphate + H+ + Xanthosine  (cytosol)

35. Adenosine 5'-monophosphate phosphohydrolase (rxn00132), EC 3.1.3.5, 3.1.3.5
   H2O + AMP -> Phosphate + H+ + Adenosine  (cytosol)

36. Guanosine 5'-triphosphate pyrophosphohydrolase (rxn00301), EC 3.6.1.8, 3.6.1.19
   H2O + GTP -> PPi + GMP  (cytosol)

37. ATP:GTP 3'-pyrophosphotransferase (rxn00303), EC 2.7.6.5
   ATP + GTP -> AMP + Guanosine 5'-triphosphate,3'-diphosphate  (cytosol)

38. Guanosine 3'-diphosphate 5'-triphosphate 5'-phosphohydrolase (rxn02449), EC 3.6.1.11, 3.6.1.40
   H2O + Guanosine 5'-triphosphate,3'-diphosphate -> Phosphate + H+ + Guanosine 3',5'-bis(diphosphate)  (cytosol)

39. GTP:pyruvate O2-phosphotransferase (rxn00304), EC 2.7.1.40
   GDP + Phosphoenolpyruvate -> Pyruvate + GTP  (cytosol)

40. Inosine 5'-triphosphate pyrophosphohydrolase (rxn00514), EC 3.6.1.8, 3.6.1.19
   H2O + ITP -> PPi + IMP  (cytosol)

41. (-)-Ureidoglycolate urea-lyase (rxn00562), EC 4.3.2.3
   Ureidoglycolate -> Glyoxalate + Urea  (cytosol)

42. ADPribose ribophosphohydrolase (rxn00775), EC 3.6.1.13
   H2O + ADPribose -> AMP + ribose-5-phosphate  (cytosol)

43. 5-Phosphoribosylamine:pyrophosphate phosphoribosyltransferase (rxn00790), EC 2.4.2.14
   H2O + L-Glutamine + PRPP -> PPi + L-Glutamate + 5-Phosphoribosylamine  (cytosol)

44. 5-Phospho-D-ribosylamine:glycine ligase (ADP-forming) (rxn02895), EC 6.3.4.13
   ATP + Glycine + 5-Phosphoribosylamine -> ADP + Phosphate + H+ + GAR  (cytosol)

45. 10-Formyltetrahydrofolate:5'-phosphoribosylglycinamide (rxn03004), EC 2.1.2.2
   10-Formyltetrahydrofolate + GAR -> H+ + Tetrahydrofolate + N-Formyl-GAR  (cytosol)

46. 5'-Phosphoribosylformylglycinamide:L-glutamine amido-ligase (rxn03084), EC 6.3.5.3
   H2O + ATP + L-Glutamine + N-Formyl-GAR -> ADP + Phosphate + L-Glutamate + H+ + 5'-Phosphoribosylformylglycinamidine  (cytosol)

47. 2-(Formamido)-N1-(5-phosphoribosyl)acetamidine cyclo-ligase (rxn02937), EC 6.3.3.1
   ATP + 5'-Phosphoribosylformylglycinamidine <-> ADP + Phosphate + H+ + AIR  (cytosol)

48. XTP pyrophosphohydrolase (rxn01962), EC 3.6.1.19
   H2O + XTP -> PPi + XMP  (cytosol)

49. 2'-Deoxyinosine-5'-triphosphate pyrophosphohydrolase (rxn02518), EC 3.6.1.19
   H2O + dITP -> PPi + dIMP  (cytosol)

50. 2',3'-Cyclic AMP 3'-nucleotidohydrolase (rxn02521), EC 3.1.4.16
   H2O + 2',3'-Cyclic AMP -> 3'-AMP  (cytosol)

51. 3'-Adenosine monophosphate phosphohydrolase (rxn01139), EC 3.1.3.6
   H2O + 3'-AMP -> Phosphate + H+ + Adenosine  (cytosol)

52. 1-(5'-Phosphoribosyl)-5-amino-4-imidazolecarboxamide:pyrophosphate (rxn03039), EC 2.4.2.7
   PRPP + 5-Amino-4-imidazolecarboxyamide -> PPi + AICAR  (cytosol)

53. 1-(5-Phosphoribosyl)-5-amino-4-carboxyimidazole:L-aspartate ligase (rxn03147), EC 6.3.2.6
   ATP + L-Aspartate + 5'-Phosphoribosyl-4-carboxy-5-aminoimidazole -> ADP + Phosphate + 2 H+ + SAICAR  (cytosol)

54. 2',3'-Cyclic GMP 3'-nucleotidohydrolase (rxn03483), EC 3.1.4.16
   H2O + 2',3'-Cyclic GMP -> Gp  (cytosol)

55. Guanosine 3'-phosphate phosphohydrolase (rxn01549), EC 3.1.3.6
   H2O + Gp -> Phosphate + H+ + Guanosine  (cytosol)

56. 5-carboxyamino-1-(5-phospho-D-ribosyl)imidazole carboxymutase (rxn05115), EC 5.4.99.18
   5'-Phosphoribosyl-4-carboxy-5-aminoimidazole -> H+ + 5-phosphoribosyl-5-carboxyaminoimidazole  (cytosol)

57. Ribonucleotide reductase: GTP (rxn05234), EC 1.17.4.2
   GTP + trdrd -> H2O + dGTP + trdox  (cytosol)

58. 2'-Deoxyguanosine 5'-triphosphate pyrophosphohydrolase (rxn01351), EC 3.6.1.19
   H2O + dGTP -> PPi + dGMP  (cytosol)

59. 2'-Deoxyguanosine 5'-monophosphate phosphohydrolase (rxn01445), EC 3.1.3.5, 3.1.3.5
   H2O + dGMP -> Phosphate + H+ + Deoxyguanosine  (cytosol)

60. dGTP triphosphohydrolase (rxn01352), EC 3.1.5.1
   H+ + Deoxyguanosine + Triphosphate -> H2O + dGTP  (cytosol)

61. ATP:(d)GMP phosphotransferase (rxn01509), EC 2.7.4.12, 2.7.4.8
   ATP + dGMP <-> ADP + dGDP  (cytosol)

62. dATP:pyruvate O2-phosphotransferase (rxn01354), EC 2.7.1.40
   Phosphoenolpyruvate + dGDP -> Pyruvate + dGTP  (cytosol)